One subsystem of Gut microbiome atlas model msp_1833, a genome-scale metabolic model of unclassified Ruminococcus (metagenomic species pangenome msp_1833): 4 reactions.
The model file names no subsystems; reactions are grouped by the subsystem or pathway that their identifiers have in BiGG, VMH, KEGG or MetaCyc, so a group may be only a fragment of its pathway.

1. 4-hydroxyphenylacetate,NADH:oxygen oxidoreductase (3-hydroxylating), EC 1.14.13.3
   NADH + O2 + H+ + 4-Hydroxyphenylacetate -> H2O + NAD + Homoprotocatechuate  (cytosol)

2. 4-Hydroxyphenylacetate:CoA ligase (AMP-forming), EC 6.2.1.30, 6.2.1.-
   ATP + CoA + H+ + 4-Hydroxyphenylacetate -> PPi + AMP + 4-Hydroxyphenylacetyl-CoA  (cytosol)

3. 3-Hydroxyphenylacetate,NADH:oxygen oxidoreductase (3-hydroxylating), EC 1.14.13.3
   NADH + O2 + H+ + 3-Hydroxyphenylacetate -> H2O + NAD + Homoprotocatechuate  (cytosol)

4. 3,4-Dihydroxyphenylethyleneglycol:NAD+ oxidoreductase, EC 1.1.1.1
   NADH + H+ + 3,4-Dihydroxymandelaldehyde -> NAD + 3,4-Dihydroxyphenylethyleneglycol  (cytosol)

Subsystem: Tyrosine metabolism